# Cellular respiration > oxidative phosphorylation > NADH dehydrogenase complex > non-core modules > component NDUFC2

Organism: Oryza sativa ssp. japonica
Source: MapMan bin assignment (PLAZA 5.0)

Genes assigned to this bin (1):
- LOC4343303 (uncharacterized LOC4343303)

Identifier: 2.4.1.4.7
Parent bin: Cellular respiration > oxidative phosphorylation > NADH dehydrogenase complex > non-core modules
